Fatty acid beta-oxidation in Pectobacterium parmentieri

Class: Lipid metabolism. Proteins placed by automatic annotation (unreviewed entries).

Member: enoyl-CoA hydratase (EC 4.2.1.17); 3-hydroxyacyl-CoA dehydrogenase (EC 1.1.1.35); 3-hydroxybutyryl-CoA epimerase (EC 5.1.2.3). Genes: fadJ (W5S_1328, A0A0H3I045)
  a (3S)-3-hydroxyacyl-CoA = a (2E)-enoyl-CoA + H2O [RHEA:16105]
  a (3S)-3-hydroxyacyl-CoA + NAD(+) = a 3-oxoacyl-CoA + NADH + H(+) [RHEA:22432]
  a 4-saturated-(3S)-3-hydroxyacyl-CoA = a (3E)-enoyl-CoA + H2O [RHEA:20724]
  (3S)-3-hydroxybutanoyl-CoA = (3R)-3-hydroxybutanoyl-CoA [RHEA:21760]
Member: long-chain-acyl-CoA dehydrogenase (EC 1.3.8.8); medium-chain acyl-CoA dehydrogenase (EC 1.3.8.7). Genes: W5S_3582 (A0A0H3I9Q2)
  a long-chain 2,3-saturated fatty acyl-CoA + oxidized [electron-transfer flavoprotein] + H(+) = a long-chain (2E)-enoyl-CoA + reduced [electron-transfer flavoprotein] [RHEA:17721]
  a medium-chain 2,3-saturated fatty acyl-CoA + oxidized [electron-transfer flavoprotein] + H(+) = a medium-chain (2E)-enoyl-CoA + reduced [electron-transfer flavoprotein] [RHEA:14477]
Member: acetyl-CoA C-acyltransferase (EC 2.3.1.16). Genes: fadI (W5S_1327, A0A0H3I660), fadA (W5S_4404, A0A0H3IBI1)
  an acyl-CoA + acetyl-CoA = a 3-oxoacyl-CoA + CoA [RHEA:21564]
Member: 3-hydroxyacyl-CoA dehydrogenase (EC 1.1.1.35). Genes: W5S_4403 (A0A0H3IBM6)
  a (3S)-3-hydroxyacyl-CoA + NAD(+) = a 3-oxoacyl-CoA + NADH + H(+) [RHEA:22432]
